Organism: Mus musculus (translated from human by orthology)

Regulation collected from pathway and interaction resources:
1. Vwf activates [this gene product] [DIP, HINT, HPRD, IntAct, Lit-BM-17, SIGNOR, Wang; PMID 18492805, 27749002, 33569592, 9218428, 3134349, 23020315]
2. F2 (Prothrombin) activates [this gene product] [DIP, HPRD, SIGNOR, Wang; PMID 18492805, 10350471]
3. Pros1 (Vitamin K-dependent protein S) inhibits [this gene product] [HPRD, SPIKE, Wang; PMID 7620160, 16189514]
4. Signalling regulators without a cited paper, each activates [this gene product]: Apc [Wang]
5. Signalling regulators without a cited paper, each inhibits [this gene product]: Ctsg [Wang]
6. Apc regulates transcription of [this gene product] [TRRUST; PMID 12010799]
7. Cebpb (CCAAT/enhancer-binding protein beta) induces transcription of [this gene product] [RegNetwork, TRED, TRRUST, DoRothEA confidence A; PMID 10959692]
8. Hlf (Transcription factor HLF) induces transcription of [this gene product] [ExTRI, NTNU.Curated; PMID 10073576]
9. Nfkb1 (Nuclear factor NF-kappa-B p105 subunit) induces transcription of [this gene product] [RegNetwork, TRED, TRRUST, DoRothEA confidence A; PMID 10959692]
10. Rela (Transcription factor p65) induces transcription of [this gene product] [TRRUST, DoRothEA confidence D; PMID 10959692]
11. Cleavage at Arg391 by F2 [SIGNOR; PMID 10350471]; F3 [SIGNOR; PMID 10350471]; F7 [SIGNOR; PMID 10350471]
12. Cleavage at Arg759 by F2 [SIGNOR; PMID 10350471]; F3 [SIGNOR; PMID 10350471]; F7 [SIGNOR; PMID 10350471]
13. Cleavage at Arg1709 by F2 [SIGNOR; PMID 10350471]
14. Binding partners, no direction known: Calr [HPRD, SPIKE; PMID 9525969, 16189514]; Canx [HPRD, SPIKE; PMID 9525969, 16189514]; [this gene product] [DIP, HINT; PMID 18400180, 17965321, 20089867, 23435097, 23616213, 26598467, 28397397]; Phyh [HPRD, Lit-BM-17, SPIKE; PMID 11574539, 16189514]

Target: F8
Identifier: Q06194
Protein name: Coagulation factor VIII